A KEGG organism pathway
Organism: Candidatus Nitrosomarinus catalinensis (Prokaryotes > Archaea > Nitrososphaerota > Nitrosomarinus)
Genes are placed on KEGG's reference pathway by orthology. The organism may not use every step.

[Genes]
- dnaG (NMSP_0388): DNA primase DnaG [K02316; EC 2.7.7.101]
- dpo1 (NMSP_0968): DNA polymerase 1 [K02319; EC 2.7.7.7]
- polC (NMSP_1710): DNA polymerase II large subunit [K02322; EC 2.7.7.7]
- polB (NMSP_0002): DNA polymerase II small subunit [K02323; EC 2.7.7.7]
- priS (NMSP_0068): DNA primase small subunit PriS [K02683; EC 2.7.7.102]
- rnhA (NMSP_1507): Ribonuclease HI [K03469; EC 3.1.26.4]
- rnhB (NMSP_0352): Ribonuclease HII [K03470; EC 3.1.26.4]
- fen (NMSP_0981): flap endonuclease-1 [K04799; EC 3.1.-.-]
- rfcL (NMSP_1440): replication factor C large subunit [K04800]
- rfcS (NMSP_1471): replication factor C small subunit [K04801]
- pcn (NMSP_1675): proliferating cell nuclear antigen [K04802]
- NMSP_1469: Minichromosome maintenance protein MCM [K10726; EC 5.6.2.3]
- lig (NMSP_0595): DNA ligase [K10747; EC 6.5.1.1, 6.5.1.6, 6.5.1.7]
- priL (NMSP_0067): DNA primase large subunit [K18882]

Name of this pathway: DNA replication - Candidatus Nitrosomarinus catalinensis
KEGG pathway nct03030
Class: Genetic Information Processing > Replication and repair
